# Mismatch repair - Nasonia vitripennis (jewel wasp)
KEGG pathway nvi03430
Organism: Nasonia vitripennis (jewel wasp) (Eukaryotes > Animals > Insects > Hymenoptera)
Genes are placed on KEGG's reference pathway by orthology. The organism may not use every step.
Class: Genetic Information Processing > Replication and repair

[Genes]
  mtSSB (100117646): single-stranded DNA-binding protein, mitochondrial [K03111]
  Pms2 (100286828): mismatch repair endonuclease PMS2 [K10858]
  100118334: DNA mismatch repair protein Mlh1 isoform X2 [K08734]
  Mlh1 (100124199): mutL homolog 1 [K08734]
  116417110: DNA mismatch repair protein Mlh1 [K08734]
  Msh6 (100115613): probable DNA mismatch repair protein Msh6 [K08737]
  spel1 (100118035): mutS homolog 2 [K08735]
  Gnf1 (100119045): germ line transcription factor 1 [K10754]
  100121466: replication factor C subunit 4 [K10755]
  RfC4 (100123962): replication factor C subunit 2 [K10755]
  RfC3 (100114578): replication factor C subunit 5 [K10756]
  RfC38 (100116398): replication factor C subunit 3 [K10756]
  PCNA (100121590): proliferating cell nuclear antigen [K04802]
  tos (100119370): exonuclease 1 [K10746; EC 3.1.-.-]
  100116538: replication protein A 70 kDa DNA-binding subunit [K07466]
  RPA2 (100119335): replication protein A2 [K10739]
  116418340: LOW QUALITY PROTEIN: replication factor A protein 2-like [K10739]
  100118792: DNA polymerase delta catalytic subunit [K02327; EC 2.7.7.7]
  100122758: DNA polymerase delta catalytic subunit [K02327; EC 2.7.7.7]
  100121407: DNA polymerase delta small subunit [K02328]
  100124034: DNA polymerase delta small subunit isoform X1 [K02328]
  DNAlig1 (100122984): DNA ligase 1 [K10747; EC 6.5.1.1, 6.5.1.6, 6.5.1.7]
